AGORA2 Enterococcus faecalis ERR2221203: Vitamin B2 metabolism
Organism: Enterococcus faecalis ERR2221203
5 reactions and 5 genes.

1. Ferroxidase (FERO), EC 1.16.3.1
   4 Fe2+ + 4 H+ + O2 -> 4 Fe3+ + 2 H2O  (cytosol)
   Genes: ERR2221203.contigs.RAST.CDS.2414

2. GTP diphosphokinase (GTPDPK), EC 2.7.6.5
   ATP + GTP -> AMP + Guanosine 3-diphosphate 5-triphosphate + H+  (cytosol)
   Genes: ERR2221203.contigs.RAST.CDS.485 or ERR2221203.contigs.RAST.CDS.1259

3. 5-Nucleotidase (dTMP) (NTD5_a), EC 3.1.3.35, 3.1.3.5, 3.1.3.89
   H2O + NMN -> phosphate + N-Ribosylnicotinamide  (cytosol)
   Genes: ERR2221203.contigs.RAST.CDS.2575

4. Riboflavin Kinase (RBFK), EC 2.7.1.26
   ATP + Riboflavin -> ADP + FMN + H+  (cytosol)
   Genes: ERR2221203.contigs.RAST.CDS.2226 and ERR2221203.contigs.RAST.CDS.2226

5. FMN Adenylyltransferase (FMNAT), EC 2.7.7.2
   ATP + FMN + H+ -> FAD + Diphosphate  (cytosol)
   Genes: ERR2221203.contigs.RAST.CDS.2226 and ERR2221203.contigs.RAST.CDS.2226

Genes: ERR2221203.contigs.RAST.CDS.2414, ERR2221203.contigs.RAST.CDS.2226, ERR2221203.contigs.RAST.CDS.485, ERR2221203.contigs.RAST.CDS.1259, ERR2221203.contigs.RAST.CDS.2575